Exchange/demand reaction in Dorea longicatena ERR1022475
Subsystem of AGORA2 Dorea longicatena ERR1022475, a genome-scale metabolic model of Dorea longicatena ERR1022475, version 2.01. It holds 129 reactions and 115 genes.

- ATP + Water => ADP + proton + hydrogenphosphate in the cytosol. Demand for ATP, Cytosolic, no gene assigned.
- => DNA replication in the cytosol. DNA replication, encoded by ERR1022475.contigs.RAST.CDS.2251 and ERR1022475.contigs.RAST.CDS.2141 and ERR1022475.contigs.RAST.CDS.1910 and ERR1022475.contigs.RAST.CDS.1453 and unknown gene and ERR1022475.contigs.RAST.CDS.2571 and ERR1022475.contigs.RAST.CDS.1128 and ERR1022475.contigs.RAST.CDS.2467 and (ERR1022475.contigs.RAST.CDS.1975 or ERR1022475.contigs.RAST.CDS.1843) and ERR1022475.contigs.RAST.CDS.2264 and (ERR1022475.contigs.RAST.CDS.2424 or ERR1022475.contigs.RAST.CDS.2145) and ERR1022475.contigs.RAST.CDS.2985 and ERR1022475.contigs.RAST.CDS.2423 and unknown gene and ERR1022475.contigs.RAST.CDS.2142 and ERR1022475.contigs.RAST.CDS.3164 and (ERR1022475.contigs.RAST.CDS.2344 or ERR1022475.contigs.RAST.CDS.3242) and ERR1022475.contigs.RAST.CDS.2146 and (ERR1022475.contigs.RAST.CDS.621 or ERR1022475.contigs.RAST.CDS.1789 or ERR1022475.contigs.RAST.CDS.2884 or ERR1022475.contigs.RAST.CDS.1298 or ERR1022475.contigs.RAST.CDS.338) and (ERR1022475.contigs.RAST.CDS.411 or ERR1022475.contigs.RAST.CDS.1933 or ERR1022475.contigs.RAST.CDS.1066) and unknown gene and ERR1022475.contigs.RAST.CDS.1127 and ERR1022475.contigs.RAST.CDS.1389.
- => Protein biosynthesis in the cytosol. Protein biosynthesis, encoded by ERR1022475.contigs.RAST.CDS.2381 and ERR1022475.contigs.RAST.CDS.2305 and ERR1022475.contigs.RAST.CDS.1735 and ERR1022475.contigs.RAST.CDS.1527 and ERR1022475.contigs.RAST.CDS.2821 and ERR1022475.contigs.RAST.CDS.1387 and ERR1022475.contigs.RAST.CDS.1917 and ERR1022475.contigs.RAST.CDS.3206 and (ERR1022475.contigs.RAST.CDS.1781 or ERR1022475.contigs.RAST.CDS.337) and ERR1022475.contigs.RAST.CDS.2863 and ERR1022475.contigs.RAST.CDS.1519 and unknown gene and ERR1022475.contigs.RAST.CDS.1209 and ERR1022475.contigs.RAST.CDS.1526 and ERR1022475.contigs.RAST.CDS.960 and unknown gene and ERR1022475.contigs.RAST.CDS.1521 and ERR1022475.contigs.RAST.CDS.29 and ERR1022475.contigs.RAST.CDS.1532 and ERR1022475.contigs.RAST.CDS.1511 and ERR1022475.contigs.RAST.CDS.1518 and (ERR1022475.contigs.RAST.CDS.26 or ERR1022475.contigs.RAST.CDS.2220) and ERR1022475.contigs.RAST.CDS.1605 and ERR1022475.contigs.RAST.CDS.1734 and ERR1022475.contigs.RAST.CDS.1138 and ERR1022475.contigs.RAST.CDS.1748 and ERR1022475.contigs.RAST.CDS.1523 and ERR1022475.contigs.RAST.CDS.1510 and ERR1022475.contigs.RAST.CDS.250 and ERR1022475.contigs.RAST.CDS.1361 and ERR1022475.contigs.RAST.CDS.2139 and ERR1022475.contigs.RAST.CDS.2127 and ERR1022475.contigs.RAST.CDS.2641 and ERR1022475.contigs.RAST.CDS.1756 and unknown gene and ERR1022475.contigs.RAST.CDS.829 and ERR1022475.contigs.RAST.CDS.236 and ERR1022475.contigs.RAST.CDS.2412 and ERR1022475.contigs.RAST.CDS.1749 and ERR1022475.contigs.RAST.CDS.1522 and ERR1022475.contigs.RAST.CDS.1517 and ERR1022475.contigs.RAST.CDS.1529 and ERR1022475.contigs.RAST.CDS.2380 and (ERR1022475.contigs.RAST.CDS.54 or ERR1022475.contigs.RAST.CDS.1608) and ERR1022475.contigs.RAST.CDS.1430 and ERR1022475.contigs.RAST.CDS.717 and ERR1022475.contigs.RAST.CDS.2822 and ERR1022475.contigs.RAST.CDS.1531 and ERR1022475.contigs.RAST.CDS.1317 and ERR1022475.contigs.RAST.CDS.1533 and ERR1022475.contigs.RAST.CDS.1507 and ERR1022475.contigs.RAST.CDS.1360 and ERR1022475.contigs.RAST.CDS.1534 and ERR1022475.contigs.RAST.CDS.1525 and ERR1022475.contigs.RAST.CDS.1535 and ERR1022475.contigs.RAST.CDS.1530 and ERR1022475.contigs.RAST.CDS.1098 and ERR1022475.contigs.RAST.CDS.2257 and ERR1022475.contigs.RAST.CDS.1366 and ERR1022475.contigs.RAST.CDS.1524 and ERR1022475.contigs.RAST.CDS.339 and ERR1022475.contigs.RAST.CDS.30 and ERR1022475.contigs.RAST.CDS.1207 and ERR1022475.contigs.RAST.CDS.2219 and ERR1022475.contigs.RAST.CDS.28 and ERR1022475.contigs.RAST.CDS.1509 and ERR1022475.contigs.RAST.CDS.237 and ERR1022475.contigs.RAST.CDS.1536 and ERR1022475.contigs.RAST.CDS.1537 and ERR1022475.contigs.RAST.CDS.721 and ERR1022475.contigs.RAST.CDS.1520 and ERR1022475.contigs.RAST.CDS.878 and unknown gene and ERR1022475.contigs.RAST.CDS.1528 and ERR1022475.contigs.RAST.CDS.2023 and ERR1022475.contigs.RAST.CDS.1752 and ERR1022475.contigs.RAST.CDS.2281.
- => RNA transcription in the cytosol. RNA transcription, encoded by ERR1022475.contigs.RAST.CDS.718 and ERR1022475.contigs.RAST.CDS.2266 and ERR1022475.contigs.RAST.CDS.2138 and unknown gene and ERR1022475.contigs.RAST.CDS.1746 and ERR1022475.contigs.RAST.CDS.3243 and ERR1022475.contigs.RAST.CDS.1508 and ERR1022475.contigs.RAST.CDS.2572 and ERR1022475.contigs.RAST.CDS.2420 and unknown gene and ERR1022475.contigs.RAST.CDS.1600 and ERR1022475.contigs.RAST.CDS.1747 and unknown gene.
Boundary reactions, cytosol, leaves the system: 2-(Hydroxymethyl)phenol; 4-Hydroxy-benzyl alcohol; 5-deoxyribose; Hydroquinone; Biotin.
Boundary reactions, cytosol, both ways: 4,5-dihydroxy-2,3-pentanedione; Produced biomass; Peptidoglycan polymer (n-1 subunits).
Boundary reactions, extracellular space, both ways: meso-2,6-Diaminoheptanedioate; 2-Dehydro-3-deoxy-D-gluconate; trans-4-hydroxy-L-proline; Acetate; Acetaldehyde; N-acetyl-D-glucosamine; N-acetylneuraminate; Adenosylcobalamin; L-alanine; L-alanyl-L-aspartate; L-alanyl-L-glutamine; L-alanyl-L-glutamate; L-alanylglycine; L-alanyl-L-histidine; L-alanyl-L-leucine; L-alanyl-L-threonine; L-arabinose; Arabinotriose; Arbutin; L-arginine; Biotin; calcium(2+); Cob(I)alamin; Cob(II)alamin; Cadmium; cellobiose; L-cysteinylglycine; Chloride; Carbon dioxide; Co2+; chromate; Cu2+; L-cysteine; laurate; Dextrin; 2-deoxy-D-ribose; Ethanol; Fe2+; Fe3+; Folate; Formate; D-Fructose; Fumarate; D-Galactose; galactitol; D-Glucosamine; D-glucose; L-glutamine; L-glutamate; Glycine; Glycyl-L-asparagine; Glycyl-L-aspartate; Glycerol; Gly-Cys; Glycyl-L-glutamine; Glycyl-L-glutamate; Glycylleucine; Glycyl-L-methionine; Glycylphenylalanine; Glycylproline; Glycyl-L-tyrosine; proton; Hydrogen; Water; Hg2+; L-histidine; Hypoxanthine; myo-inositol; Chicory inulin; potassium; Kestose (2 fru, 1 glc inulin-type fructo-oligosaccharide); Kestopentaose (4 fru, 1 glc inulin-type fructo-oligosaccharide); Kestotetraose (3 fru, 1 glc inulin-type fructo-oligosaccharide); Lactose; L-leucine; Maltose; Maltohexaose; maltotriose; D-Mannose; mannotriose (beta-1,4); Melibiose; L-methionyl-L-alanine; magnesium; Mn2+; D-Mannitol; Menaquinone 7; Sodium; Ammonium; NMN; O2; octadecanoate (n-C18:0); Ornithine; Lead; L-phenylalanine; Protoheme; hydrogenphosphate; L-proline; Putrescine; Raffinose; D-ribose; Riboflavin; Salicin; D-glucitol; Siroheme; sulfate; Spermidine; Stachyose; Succinate; Sucrose; Trehalose; L-tryptophan; tetradecanoate (n-C14:0); L-tyrosine; uracil; Xanthine; aldehydo-D-xylose; Zinc.

Genes: ERR1022475.contigs.RAST.CDS.2251, ERR1022475.contigs.RAST.CDS.2141, ERR1022475.contigs.RAST.CDS.1910, ERR1022475.contigs.RAST.CDS.1453, ERR1022475.contigs.RAST.CDS.2571, ERR1022475.contigs.RAST.CDS.1128, ERR1022475.contigs.RAST.CDS.2467, ERR1022475.contigs.RAST.CDS.1975, ERR1022475.contigs.RAST.CDS.1843, ERR1022475.contigs.RAST.CDS.2264, ERR1022475.contigs.RAST.CDS.2424, ERR1022475.contigs.RAST.CDS.2145, ERR1022475.contigs.RAST.CDS.2985, ERR1022475.contigs.RAST.CDS.2423, ERR1022475.contigs.RAST.CDS.2142, ERR1022475.contigs.RAST.CDS.3164, ERR1022475.contigs.RAST.CDS.2344, ERR1022475.contigs.RAST.CDS.3242, ERR1022475.contigs.RAST.CDS.2146, ERR1022475.contigs.RAST.CDS.621, ERR1022475.contigs.RAST.CDS.1789, ERR1022475.contigs.RAST.CDS.2884, ERR1022475.contigs.RAST.CDS.1298, ERR1022475.contigs.RAST.CDS.338, ERR1022475.contigs.RAST.CDS.411, ERR1022475.contigs.RAST.CDS.1933, ERR1022475.contigs.RAST.CDS.1066, ERR1022475.contigs.RAST.CDS.1127, ERR1022475.contigs.RAST.CDS.1389, ERR1022475.contigs.RAST.CDS.2381, ERR1022475.contigs.RAST.CDS.2305, ERR1022475.contigs.RAST.CDS.1735, ERR1022475.contigs.RAST.CDS.1527, ERR1022475.contigs.RAST.CDS.2821, ERR1022475.contigs.RAST.CDS.1387, ERR1022475.contigs.RAST.CDS.1917, ERR1022475.contigs.RAST.CDS.3206, ERR1022475.contigs.RAST.CDS.1781, ERR1022475.contigs.RAST.CDS.337, ERR1022475.contigs.RAST.CDS.2863, ERR1022475.contigs.RAST.CDS.1519, ERR1022475.contigs.RAST.CDS.1209, ERR1022475.contigs.RAST.CDS.1526, ERR1022475.contigs.RAST.CDS.960, ERR1022475.contigs.RAST.CDS.1521, ERR1022475.contigs.RAST.CDS.29, ERR1022475.contigs.RAST.CDS.1532, ERR1022475.contigs.RAST.CDS.1511, ERR1022475.contigs.RAST.CDS.1518, ERR1022475.contigs.RAST.CDS.26, ERR1022475.contigs.RAST.CDS.2220, ERR1022475.contigs.RAST.CDS.1605, ERR1022475.contigs.RAST.CDS.1734, ERR1022475.contigs.RAST.CDS.1138, ERR1022475.contigs.RAST.CDS.1748, ERR1022475.contigs.RAST.CDS.1523, ERR1022475.contigs.RAST.CDS.1510, ERR1022475.contigs.RAST.CDS.250, ERR1022475.contigs.RAST.CDS.1361, ERR1022475.contigs.RAST.CDS.2139, ERR1022475.contigs.RAST.CDS.2127, ERR1022475.contigs.RAST.CDS.2641, ERR1022475.contigs.RAST.CDS.1756, ERR1022475.contigs.RAST.CDS.829, ERR1022475.contigs.RAST.CDS.236, ERR1022475.contigs.RAST.CDS.2412, ERR1022475.contigs.RAST.CDS.1749, ERR1022475.contigs.RAST.CDS.1522, ERR1022475.contigs.RAST.CDS.1517, ERR1022475.contigs.RAST.CDS.1529, ERR1022475.contigs.RAST.CDS.2380, ERR1022475.contigs.RAST.CDS.54, ERR1022475.contigs.RAST.CDS.1608, ERR1022475.contigs.RAST.CDS.1430, ERR1022475.contigs.RAST.CDS.717, ERR1022475.contigs.RAST.CDS.2822, ERR1022475.contigs.RAST.CDS.1531, ERR1022475.contigs.RAST.CDS.1317, ERR1022475.contigs.RAST.CDS.1533, ERR1022475.contigs.RAST.CDS.1507, ERR1022475.contigs.RAST.CDS.1360, ERR1022475.contigs.RAST.CDS.1534, ERR1022475.contigs.RAST.CDS.1525, ERR1022475.contigs.RAST.CDS.1535, ERR1022475.contigs.RAST.CDS.1530, ERR1022475.contigs.RAST.CDS.1098, ERR1022475.contigs.RAST.CDS.2257, ERR1022475.contigs.RAST.CDS.1366, ERR1022475.contigs.RAST.CDS.1524, ERR1022475.contigs.RAST.CDS.339, ERR1022475.contigs.RAST.CDS.30, ERR1022475.contigs.RAST.CDS.1207, ERR1022475.contigs.RAST.CDS.2219, ERR1022475.contigs.RAST.CDS.28, ERR1022475.contigs.RAST.CDS.1509, ERR1022475.contigs.RAST.CDS.237, ERR1022475.contigs.RAST.CDS.1536, ERR1022475.contigs.RAST.CDS.1537, ERR1022475.contigs.RAST.CDS.721, ERR1022475.contigs.RAST.CDS.1520, ERR1022475.contigs.RAST.CDS.878, ERR1022475.contigs.RAST.CDS.1528, ERR1022475.contigs.RAST.CDS.2023, ERR1022475.contigs.RAST.CDS.1752, ERR1022475.contigs.RAST.CDS.2281, ERR1022475.contigs.RAST.CDS.718, ERR1022475.contigs.RAST.CDS.2266, ERR1022475.contigs.RAST.CDS.2138, ERR1022475.contigs.RAST.CDS.1746, ERR1022475.contigs.RAST.CDS.3243, ERR1022475.contigs.RAST.CDS.1508, ERR1022475.contigs.RAST.CDS.2572, ERR1022475.contigs.RAST.CDS.2420, ERR1022475.contigs.RAST.CDS.1600, ERR1022475.contigs.RAST.CDS.1747